Folate biosynthesis - Serratia surfactantfaciens
KEGG pathway ssur00790
Organism: Serratia surfactantfaciens (Prokaryotes > Bacteria > Enterobacteria > Serratia)
The steps and any description are KEGG's general ones. This genome's genes are matched to them by orthology.
Class: Metabolism > Metabolism of cofactors and vitamins

Tetrahydrofolate biosynthesis, GTP => THF (module M00126, complete in this genome):
(1) GTP => Formamidopyrimidine nucleoside triphosphate. GTP + H2O <=> Formamidopyrimidine nucleoside triphosphate (R00428, EC 3.5.4.16). Catalysed by GTP cyclohydrolase IA: ATE40_004495; GTP cyclohydrolase IB: ATE40_009785.
(2) Formamidopyrimidine nucleoside triphosphate => 2,5-Diaminopyrimidine nucleoside triphosphate. Formamidopyrimidine nucleoside triphosphate + H2O <=> 2,5-Diaminopyrimidine nucleoside triphosphate + Formate (R05046, EC 3.5.4.16). Catalysed by GTP cyclohydrolase IA: ATE40_004495; GTP cyclohydrolase IB: ATE40_009785.
(3) 2,5-Diaminopyrimidine nucleoside triphosphate <=> 2,5-Diamino-6-(5'-triphosphoryl-3',4'-trihydroxy-2'-oxopentyl)-amino-4-oxopyrimidine (R05048, EC 3.5.4.16). Catalysed by GTP cyclohydrolase IA: ATE40_004495; GTP cyclohydrolase IB: ATE40_009785.
(4) 2,5-Diamino-6-(5'-triphosphoryl-3',4'-trihydroxy-2'-oxopentyl)-amino-4-oxopyrimidine => 7,8-Dihydroneopterin 3'-triphosphate. 7,8-Dihydroneopterin 3'-triphosphate + H2O <=> 2,5-Diamino-6-(5'-triphosphoryl-3',4'-trihydroxy-2'-oxopentyl)-amino-4-oxopyrimidine (R04639, EC 3.5.4.16). Catalysed by GTP cyclohydrolase IA: ATE40_004495; GTP cyclohydrolase IB: ATE40_009785.
(5) 7,8-Dihydroneopterin 3'-triphosphate => Dihydroneopterin phosphate. 7,8-Dihydroneopterin 3'-triphosphate + H2O <=> Dihydroneopterin phosphate + Diphosphate (R04638, EC 3.6.1.67). Catalysed by dihydroneopterin triphosphate diphosphatase: ATE40_010590.
(6) Dihydroneopterin phosphate => 7,8-Dihydroneopterin. Reaction R04621. No gene is listed for this step.
* Alternative to steps 5-6: 7,8-Dihydroneopterin 3'-triphosphate => 7,8-Dihydroneopterin. 7,8-Dihydroneopterin 3'-triphosphate + 3 H2O <=> 7,8-Dihydroneopterin + 3 Orthophosphate (R04620, EC 3.1.3.1). Catalysed by alkaline phosphatase: ATE40_017770, ATE40_004345.
(7) 7,8-Dihydroneopterin => 6-(Hydroxymethyl)-7,8-dihydropterin. 7,8-Dihydroneopterin <=> Glycolaldehyde + 6-(Hydroxymethyl)-7,8-dihydropterin (R03504, EC 4.1.2.25). Catalysed by 7,8-dihydroneopterin aldolase/epimerase/oxygenase: ATE40_017815.
(8) 6-(Hydroxymethyl)-7,8-dihydropterin => 6-Hydroxymethyl-7,8-dihydropterin diphosphate. ATP + 6-(Hydroxymethyl)-7,8-dihydropterin <=> AMP + 6-Hydroxymethyl-7,8-dihydropterin diphosphate (R03503, EC 2.7.6.3). Catalysed by 2-amino-4-hydroxy-6-hydroxymethyldihydropteridine diphosphokinase: ATE40_017205.
(9) From the product of step 7: 6-(Hydroxymethyl)-7,8-dihydropterin => Dihydropteroate. 6-(Hydroxymethyl)-7,8-dihydropterin + 4-Aminobenzoate <=> Dihydropteroate + H2O (R03066, EC 2.5.1.15). Catalysed by dihydropteroate synthase: ATE40_022820.
(10) From the product of step 8: 6-Hydroxymethyl-7,8-dihydropterin diphosphate => Dihydropteroate. 6-Hydroxymethyl-7,8-dihydropterin diphosphate + 4-Aminobenzoate <=> Diphosphate + Dihydropteroate (R03067, EC 2.5.1.15). Catalysed by dihydropteroate synthase: ATE40_022820.
(11) Dihydropteroate => Dihydrofolate. ATP + Dihydropteroate + L-Glutamate <=> ADP + Orthophosphate + Dihydrofolate (R02237, EC 6.3.2.12, 6.3.2.17). Catalysed by dihydrofolate synthase / folylpolyglutamate synthase: ATE40_013855.
(12) Dihydrofolate <=> Tetrahydrofolate. Tetrahydrofolate + NAD+ <=> Dihydrofolate + NADH + H+ (R00936, EC 1.5.1.3). Catalysed by dihydrofolate reductase: folA (ATE40_000160); dihydromonapterin reductase / dihydrofolate reductase: ATE40_009600. Alternatively: Tetrahydrofolate + NADP+ <=> Dihydrofolate + NADPH + H+ (R00939, EC 1.5.1.3). Catalysed by dihydrofolate reductase: folA; dihydromonapterin reductase / dihydrofolate reductase: ATE40_009600.

PreQ1 biosynthesis, GTP => 7-Aminomethyl-7-deazaguanine (module M00988, complete in this genome):
(1) GTP => Formamidopyrimidine nucleoside triphosphate. Reaction R00428 (ATE40_004495, ATE40_009785), as in step 1 of module M00126.
(2) Formamidopyrimidine nucleoside triphosphate => 2,5-Diaminopyrimidine nucleoside triphosphate. Reaction R05046 (ATE40_004495, ATE40_009785), as in step 2 of module M00126.
(3) 2,5-Diaminopyrimidine nucleoside triphosphate => 2,5-Diamino-6-(5'-triphosphoryl-3',4'-trihydroxy-2'-oxopentyl)-amino-4-oxopyrimidine. Reaction R05048 (ATE40_004495, ATE40_009785), as in step 3 of module M00126.
(4) 2,5-Diamino-6-(5'-triphosphoryl-3',4'-trihydroxy-2'-oxopentyl)-amino-4-oxopyrimidine => 7,8-Dihydroneopterin 3'-triphosphate. Reaction R04639 (ATE40_004495, ATE40_009785), as in step 4 of module M00126.
(5) 7,8-Dihydroneopterin 3'-triphosphate => 6-Carboxy-5,6,7,8-tetrahydropterin. 7,8-Dihydroneopterin 3'-triphosphate + H2O <=> 6-Carboxy-5,6,7,8-tetrahydropterin + Acetaldehyde + Triphosphate (R09959, EC 4.1.2.50). Catalysed by 6-pyruvoyltetrahydropterin/6-carboxytetrahydropterin synthase: ATE40_000605.
(6) 6-Carboxy-5,6,7,8-tetrahydropterin => 7-Carboxy-7-carbaguanine. 6-Carboxy-5,6,7,8-tetrahydropterin <=> 7-Carboxy-7-carbaguanine + Ammonia (R10002, EC 4.3.99.3). Catalysed by 7-carboxy-7-deazaguanine synthase: ATE40_000600.
(7) 7-Carboxy-7-carbaguanine => 7-Cyano-7-carbaguanine. 2 ATP + Ammonia + 7-Carboxy-7-carbaguanine <=> 2 AMP + 2 Diphosphate + 7-Cyano-7-carbaguanine (R09978, EC 6.3.4.20). Catalysed by 7-cyano-7-deazaguanine synthase: ATE40_001925.
(8) 7-Cyano-7-carbaguanine => 7-Aminomethyl-7-carbaguanine. 7-Aminomethyl-7-carbaguanine + 2 NADP+ <=> 7-Cyano-7-carbaguanine + 2 NADPH + 2 H+ (R07605, EC 1.7.1.13). Catalysed by 7-cyano-7-deazaguanine reductase: ATE40_017520; 7-cyano-7-deazaguanine reductase: ATE40_016295.

Molybdenum cofactor biosynthesis, GTP => molybdenum cofactor (module M00880, complete in this genome):
(1) GTP => (8S)-3',8-Cyclo-7,8-dihydroguanosine 5'-triphosphate. GTP + S-Adenosyl-L-methionine + Reduced acceptor <=> (8S)-3',8-Cyclo-7,8-dihydroguanosine 5'-triphosphate + 5'-Deoxyadenosine + L-Methionine + Acceptor (R09394, EC 4.1.99.22). Catalysed by GTP 3',8-cyclase: moaA (ATE40_003235).
(2) (8S)-3',8-Cyclo-7,8-dihydroguanosine 5'-triphosphate => Precursor Z. (8S)-3',8-Cyclo-7,8-dihydroguanosine 5'-triphosphate + H2O <=> Precursor Z + Diphosphate (R11372, EC 4.6.1.17). Catalysed by cyclic pyranopterin monophosphate synthase: ATE40_003245.
(3) Precursor Z => Molybdopterin. Precursor Z + 2 Thiocarboxy-[sulfur-carrier protein] <=> Molybdopterin + 2 Sulfur-carrier protein (R09395, EC 2.8.1.12). Catalysed by molybdopterin synthase catalytic subunit: moaE (ATE40_003255).
(4) Molybdopterin => Adenylated molybdopterin. ATP + Molybdopterin <=> Diphosphate + Adenylated molybdopterin (R09726, EC 2.7.7.75). Catalysed by molybdopterin adenylyltransferase: ATE40_003240; molybdopterin adenylyltransferase: ATE40_000035.
(5) Adenylated molybdopterin => Molybdoenzyme molybdenum cofactor. Adenylated molybdopterin + Molybdate <=> Molybdoenzyme molybdenum cofactor + AMP + H2O (R09735, EC 2.10.1.1). Catalysed by molybdopterin molybdotransferase: ATE40_004430.

Further reactions:
* GTP => 2,5-Diamino-6-(5-phospho-D-ribosylamino)pyrimidin-4(3H)-one. GTP + 4 H2O <=> Formate + 2,5-Diamino-6-(5-phospho-D-ribosylamino)pyrimidin-4(3H)-one + 2 Orthophosphate (R00425, EC 3.5.4.25). Catalysed by GTP cyclohydrolase II: ATE40_009935.
* 7,8-Dihydroneopterin 3'-triphosphate => 6-Pyruvoyltetrahydropterin. 7,8-Dihydroneopterin 3'-triphosphate <=> 6-Pyruvoyltetrahydropterin + Triphosphate (R04286, EC 4.2.3.12). Catalysed by 6-pyruvoyltetrahydropterin/6-carboxytetrahydropterin synthase: ATE40_000605.
* 7,8-Dihydroneopterin 3'-triphosphate <=> 7,8-Dihydromonapterin 3'-triphosphate (R11082, EC 5.1.99.7). Catalysed by D-erythro-7,8-dihydroneopterin triphosphate epimerase: folX (ATE40_013805).
* 7,8-Dihydroneopterin => 7,8-Dihydroxanthopterin. 7,8-Dihydroneopterin + Oxygen <=> 7,8-Dihydroxanthopterin + Formate + Glycolaldehyde (R11037, EC 1.13.11.81). Catalysed by 7,8-dihydroneopterin aldolase/epimerase/oxygenase: ATE40_017815.
* 7,8-Dihydroneopterin <=> 7,8-Dihydromonapterin (R11073, EC 5.1.99.8). Catalysed by 7,8-dihydroneopterin aldolase/epimerase/oxygenase: ATE40_017815.
* 7,8-Dihydromonapterin => 5,6,7,8-Tetrahydromonapterin. 5,6,7,8-Tetrahydromonapterin + NADP+ <=> 7,8-Dihydromonapterin + NADPH + H+ (R11019, EC 1.5.1.50). Catalysed by dihydromonapterin reductase / dihydrofolate reductase: ATE40_009600.
* 4-(beta-D-Ribofuranosyl)aniline 5'-phosphate + 6-Hydroxymethyl-7,8-dihydropterin diphosphate => N-[(7,8-Dihydropterin-6-yl)methyl]-4-(beta-D-ribofuranosyl)aniline 5'-phosphate. 6-Hydroxymethyl-7,8-dihydropterin diphosphate + 4-(beta-D-Ribofuranosyl)aniline 5'-phosphate <=> N-[(7,8-Dihydropterin-6-yl)methyl]-4-(beta-D-ribofuranosyl)aniline 5'-phosphate + Diphosphate (R10339, EC 2.5.1.105). Catalysed by 7,8-dihydropterin-6-yl-methyl-4-(beta-D-ribofuranosyl)aminobenzene 5'-phosphate synthase: ATE40_020880.
* Dihydrofolate <=> Folate. Dihydrofolate + NAD+ <=> Folate + NADH + H+ (R02235, EC 1.5.1.3). Catalysed by dihydrofolate reductase: folA.
* Folate => Tetrahydrofolate. Tetrahydrofolate + 2 NAD+ <=> Folate + 2 NADH + 2 H+ (R00937, EC 1.5.1.3). Catalysed by dihydrofolate reductase: folA.
* Tetrahydrofolate <=> THF-L-glutamate. ATP + Tetrahydrofolate + L-Glutamate <=> ADP + Orthophosphate + THF-L-glutamate (R00942, EC 6.3.2.17). Catalysed by dihydrofolate synthase / folylpolyglutamate synthase: ATE40_013855.
* Folate => Tetrahydrofolate. Tetrahydrofolate + 2 NADP+ <=> Folate + 2 NADPH + 2 H+ (R00940, EC 1.5.1.3). Catalysed by dihydrofolate reductase: folA.
* Dihydrofolate <=> Folate. Dihydrofolate + NADP+ <=> Folate + NADPH + H+ (R02236, EC 1.5.1.3). Catalysed by dihydrofolate reductase: folA.
* 7,8-Dihydrobiopterin => Tetrahydrobiopterin. Tetrahydrobiopterin + NADP+ <=> 7,8-Dihydrobiopterin + NADPH + H+ (R11765, EC 1.5.1.3). Catalysed by dihydrofolate reductase: folA.
* Molybdoenzyme molybdenum cofactor => Guanylyl molybdenum cofactor. Molybdoenzyme molybdenum cofactor + GTP <=> Guanylyl molybdenum cofactor + Diphosphate (R11581, EC 2.7.7.77). Catalysed by molybdenum cofactor guanylyltransferase: mobA (ATE40_020645).
* Molybdoenzyme molybdenum cofactor => Cytidylyl molybdenum cofactor. Molybdoenzyme molybdenum cofactor + CTP <=> Cytidylyl molybdenum cofactor + Diphosphate (R11582, EC 2.7.7.76). Catalysed by molybdenum cofactor cytidylyltransferase: ATE40_017340.
* Chorismate => 4-Amino-4-deoxychorismate. Chorismate + L-Glutamine <=> 4-Amino-4-deoxychorismate + L-Glutamate (R01716, EC 2.6.1.85). Catalysed by para-aminobenzoate synthetase component II: ATE40_019280; para-aminobenzoate synthetase component I: ATE40_010745.
* 4-Amino-4-deoxychorismate => 4-Aminobenzoate. 4-Amino-4-deoxychorismate <=> 4-Aminobenzoate + Pyruvate (R05553, EC 4.1.3.38). Catalysed by 4-amino-4-deoxychorismate lyase: ATE40_006110.
* THF-polyglutamate <=> THF-polyglutamate. ATP + THF-polyglutamate(n) + L-Glutamate <=> ADP + Orthophosphate + THF-polyglutamate(n+1) (R04241, EC 6.3.2.17). Catalysed by dihydrofolate synthase / folylpolyglutamate synthase: ATE40_013855.

Compounds on the reference map, across all species:
GTP; Tetrahydrofolate; 5-Phospho-alpha-D-ribose 1-diphosphate; 4-Hydroxybenzoate; Chorismate; Glycolaldehyde; Dihydrobiopterin; Tetrahydrobiopterin; Dihydrofolate; Folate; 4-Aminobenzoate; Sepiapterin; Dihydropteroate; 5,6,7,8-Tetrahydromethanopterin; 6-(Hydroxymethyl)-7,8-dihydropterin; 2,5-Diamino-6-(5-phospho-D-ribosylamino)pyrimidin-4(3H)-one; Pyrimidodiazepine; 7,8-Dihydrobiopterin; THF-polyglutamate; 6-Pyruvoyltetrahydropterin; 6-Lactoyl-5,6,7,8-tetrahydropterin; 6-Hydroxymethyl-7,8-dihydropterin diphosphate; 7,8-Dihydroneopterin; 7,8-Dihydroneopterin 3'-triphosphate; Formamidopyrimidine nucleoside triphosphate; 2,5-Diaminopyrimidine nucleoside triphosphate; Molybdopterin; Dihydroneopterin phosphate; Neopterin; 7,8-Dihydromethanopterin; 2,5-Diamino-6-(5'-triphosphoryl-3',4'-trihydroxy-2'-oxopentyl)-amino-4-oxopyrimidine; Biopterin; THF-L-glutamate; 4-Amino-4-deoxychorismate; 4a-Hydroxytetrahydrobiopterin; 7-Cyano-7-carbaguanine; 7-Aminomethyl-7-carbaguanine; Molybdoenzyme molybdenum cofactor; Precursor Z; Tetrahydrosarcinapterin; Adenylated molybdopterin; Guanylyl molybdenum cofactor; 6-Carboxy-5,6,7,8-tetrahydropterin; 7-Carboxy-7-carbaguanine; L-threo-Tetrahydrobiopterin; 4-(beta-D-Ribofuranosyl)aniline 5'-phosphate; N-[(7,8-Dihydropterin-6-yl)methyl]-4-(beta-D-ribofuranosyl)aniline 5'-phosphate; 7,8-Dihydroneopterin 2'-phosphate; 7,8-Dihydroneopterin 2',3'-cyclic phosphate; 5,6,7,8-Tetrahydromonapterin; 7,8-Dihydromonapterin; 7,8-Dihydroxanthopterin; 7,8-Dihydromonapterin 3'-triphosphate; 4-(beta-D-Ribofuranosyl)phenol 5'-phosphate; (8S)-3',8-Cyclo-7,8-dihydroguanosine 5'-triphosphate; Cytidylyl molybdenum cofactor; Thio-molybdenum cofactor; 6-(1'-Hydroxy-2'-oxopropyl)-tetrahydropterin

Modules complete in this genome:
* Tetrahydrofolate biosynthesis, GTP => THF (M00126)
* Molybdenum cofactor biosynthesis, GTP => molybdenum cofactor (M00880)
* PreQ1 biosynthesis, GTP => 7-Aminomethyl-7-deazaguanine (M00988)

Related pathways:
* Purine metabolism; Benzoate degradation; Phenylalanine, tyrosine and tryptophan biosynthesis; One carbon pool by folate; Methane metabolism
